Organism: Sporomusa malonica. Proteins placed by automatic annotation (unreviewed entries).

Sub-pathway: L-seryl-tRNA(Sec) from L-serine and tRNA(Sec)
Step 1 of 1: serine--tRNA ligase (EC 6.1.1.11). Genes: serS (SAMN04488500_11195, A0A1W2CSB7)
  tRNA(Ser) + L-serine + ATP = L-seryl-tRNA(Ser) + AMP + diphosphate + H(+) [RHEA:12292]
  tRNA(Sec) + L-serine + ATP = L-seryl-tRNA(Sec) + AMP + diphosphate + H(+) [RHEA:42580]

Sub-pathway: selenocysteinyl-tRNA(Sec) from L-seryl-tRNA(Sec) (bacterial route)
Step 1 of 1: L-seryl-tRNA(Sec) selenium transferase (EC 2.9.1.1). Genes: selA (SAMN04488500_11347, A0A1W2D2K1)
  L-seryl-tRNA(Sec) + selenophosphate + H(+) = L-selenocysteinyl-tRNA(Sec) + phosphate [RHEA:22728]

Pathway: selenocysteinyl-tRNA(Sec) biosynthesis (aminoacyl-trna biosynthesis) in Sporomusa malonica.
